Organism: Ensifer oleiphilus. Proteins placed by automatic annotation (unreviewed entries).

Member: acyl phosphate:glycerol-3-phosphate acyltransferase (EC 2.3.1.275). Genes: plsY (HT585_06565, A0A7Y6Q3V2)
  an acyl phosphate + sn-glycerol 3-phosphate = a 1-acyl-sn-glycero-3-phosphate + phosphate [RHEA:34075]
Member: phosphate acyltransferase (EC 2.3.1.274). Genes: plsX (HT585_06120, A0A7Y6Q3X9)
  a fatty acyl-[ACP] + phosphate = an acyl phosphate + holo-[ACP] [RHEA:42292]

Pathway: phospholipid metabolism (lipid metabolism) in Ensifer oleiphilus.
